Ribosome 30S subunit in Alkaliflexus Ai-910

Genome GCF_023674465.1 (Bacteroidota); 21 of 21 orthologous groups present.

- RpsA, Ribosomal protein S1 (COG0539): M9189_RS06655 (WP_250721906.1, 605 aa)
- RpsB, Ribosomal protein S2 (COG0052): M9189_RS12650 (WP_250723754.1, 285 aa)
- RpsC, Ribosomal protein S3 (COG0092): M9189_RS02700 (WP_250724406.1, 243 aa)
- RpsD, Ribosomal protein S4 or related protein (COG0522): M9189_RS02800 (WP_250724424.1, 201 aa)
- RpsE, Ribosomal protein S5 (COG0098): M9189_RS02755 (WP_250724416.1, 172 aa)
- RpsF, Ribosomal protein S6 (COG0360): M9189_RS05255 (WP_250725166.1, 116 aa)
- RpsG, Ribosomal protein S7 (COG0049): M9189_RS02655 (WP_250724398.1, 158 aa)
- RpsH, Ribosomal protein S8 (COG0096): M9189_RS02740 (WP_250724413.1, 131 aa)
- RpsI, Ribosomal protein S9 (COG0103): M9189_RS12655 (WP_250723755.1, 128 aa)
- RpsJ, Ribosomal protein S10 (COG0051): M9189_RS02665 (WP_250724400.1, 101 aa)
- RpsK, Ribosomal protein S11 (COG0100): M9189_RS02795 (WP_250724423.1, 129 aa)
- RpsL, Ribosomal protein S12 (COG0048): M9189_RS02650 (WP_250724397.1, 125 aa)
- RpsM, Ribosomal protein S13 (COG0099): M9189_RS02790 (WP_250724422.1, 125 aa)
- RpsN, Ribosomal protein S14 (COG0199): M9189_RS02735 (WP_250724412.1, 89 aa)
- RpsO, Ribosomal protein S15P/S13E (COG0184): M9189_RS03915 (WP_250724756.1, 89 aa)
- RpsP, Ribosomal protein S16 (COG0228): M9189_RS01005 (WP_250724048.1, 183 aa)
- RpsQ, Ribosomal protein S17 (COG0186): M9189_RS02715 (WP_250724409.1, 86 aa)
- RpsR, Ribosomal protein S18 (COG0238): M9189_RS05260 (WP_250725167.1, 89 aa)
- RpsS, Ribosomal protein S19 (COG0185): M9189_RS02690 (WP_250724405.1, 89 aa)
- RpsT, Ribosomal protein S20 (COG0268): M9189_RS12500 (WP_250723693.1, 84 aa)
- RpsU, Ribosomal protein S21 (COG0828): M9189_RS08910 (WP_250722473.1, 64 aa)
